Organism: Phocoena sinus. Proteins placed by automatic annotation (unreviewed entries).

Sub-pathway: CDP-diacylglycerol from sn-glycerol 3-phosphate
Step 1 of 3: glycerol-3-phosphate 1-O-acyltransferase (EC 2.3.1.15). Genes: GPAM (A0A8C9CA61)
  sn-glycerol 3-phosphate + an acyl-CoA = a 1-acyl-sn-glycero-3-phosphate + CoA [RHEA:15325]
  sn-glycerol 3-phosphate + hexadecanoyl-CoA = 1-hexadecanoyl-sn-glycero-3-phosphate + CoA [RHEA:35723]
  sn-glycerol 3-phosphate + (9Z)-octadecenoyl-CoA = 1-(9Z-octadecenoyl)-sn-glycero-3-phosphate + CoA [RHEA:37199]
  dodecanoyl-CoA + sn-glycerol 3-phosphate = 1-dodecanoyl-sn-glycerol 3-phosphate + CoA [RHEA:35727]
  (9Z,12Z)-octadecadienoyl-CoA + sn-glycerol 3-phosphate = 1-(9Z,12Z)-octadecadienoyl-sn-glycero-3-phosphate + CoA [RHEA:37203]
  sn-glycerol 3-phosphate + octadecanoyl-CoA = 1-octadecanoyl-sn-glycero-3-phosphate + CoA [RHEA:37195]
  1-acyl-sn-glycero-3-phospho-(1'-sn-glycerol) + an acyl-CoA = a 1,2-diacyl-sn-glycero-3-phospho-(1'-sn-glycerol) + CoA [RHEA:33203]
Step 3 of 3: phosphatidate cytidylyltransferase (EC 2.7.7.41). Genes: TAMM41 (A0A8C9C3P5)
  a 1,2-diacyl-sn-glycero-3-phosphate + CTP + H(+) = a CDP-1,2-diacyl-sn-glycerol + diphosphate [RHEA:16229]
Step 3 of 3: phosphatidate cytidylyltransferase (EC 2.7.7.41). Genes: CDS2 (A0A8C9BBS7)
  a 1,2-diacyl-sn-glycero-3-phosphate + CTP + H(+) = a CDP-1,2-diacyl-sn-glycerol + diphosphate [RHEA:16229]
  1-octadecanoyl-2-(9Z-octadecenoyl)-sn-glycero-3-phosphate + CTP + H(+) = 1-octadecanoyl-2-(9Z-octadecenoyl)-sn-glycero-3-cytidine-5'-diphosphate + diphosphate [RHEA:45664]
  1,2-di-(9Z,12Z-octadecadienoyl)-sn-glycero-3-phosphate + CTP + H(+) = 1,2-di-(9Z,12Z-octadecadienoyl)-sn-glycero-3-cytidine-5'-diphosphate + diphosphate [RHEA:45672]
  1,2-di-(5Z,8Z,11Z,14Z)-eicosatetraenoyl-sn-glycero-3-phosphate + CTP + H(+) = 1,2-di-(5Z,8Z,11Z,14Z-eicosatetraenoyl)-sn-glycero-3-cytidine-5'-diphosphate + diphosphate [RHEA:45656]
  1-octadecanoyl-2-(9Z,12Z-octadecadienoyl)-sn-glycero-3-phosphate + CTP + H(+) = 1-octadecanoyl-2-(9Z,12Z-octadecadienoyl)-sn-glycero-3-cytidine-5'-diphosphate + diphosphate [RHEA:45660]
  1-octadecanoyl-2-(5Z,8Z,11Z,14Z-eicosatetraenoyl)-sn-glycero-3-phosphate + CTP + H(+) = 1-octadecanoyl-2-(5Z,8Z,11Z,14Z-eicosatetraenoyl)-sn-glycero-3-cytidine-5'-diphosphate + diphosphate [RHEA:45648]
  1-hexadecanoyl-2-(5Z,8Z,11Z,14Z-eicosatetraenoyl)-sn-glycero-3-phosphate + CTP + H(+) = 1-hexadecanoyl-2-(5Z,8Z,11Z,14Z-eicosatetraenoyl)-sn-glycero-3-cytidine-5'-diphosphate + diphosphate [RHEA:45652]
  1-octadecanoyl-2-(4Z,7Z,10Z,13Z,16Z,19Z-docosahexaenoyl)-sn-glycero-3-phosphate + CTP + H(+) = 1-octadecanoyl-2-(4Z,7Z,10Z,13Z,16Z,19Z-docosahexaenoyl)-sn-glycero-3-cytidine-5'-diphosphate + diphosphate [RHEA:45668]
  1,2-di-(9Z-octadecenoyl)-sn-glycero-3-phosphate + CTP + H(+) = 1,2-di-(9Z-octadecenoyl)-sn-glycero-3-cytidine-5'-diphosphate + diphosphate [RHEA:45676]
Step 3 of 3: phosphatidate cytidylyltransferase (EC 2.7.7.41). Genes: CDS1 (A0A8C9BAN4)
  a 1,2-diacyl-sn-glycero-3-phosphate + CTP + H(+) = a CDP-1,2-diacyl-sn-glycerol + diphosphate [RHEA:16229]
  1,2-di-(9Z,12Z-octadecadienoyl)-sn-glycero-3-phosphate + CTP + H(+) = 1,2-di-(9Z,12Z-octadecadienoyl)-sn-glycero-3-cytidine-5'-diphosphate + diphosphate [RHEA:45672]
  1-octadecanoyl-2-(9Z-octadecenoyl)-sn-glycero-3-phosphate + CTP + H(+) = 1-octadecanoyl-2-(9Z-octadecenoyl)-sn-glycero-3-cytidine-5'-diphosphate + diphosphate [RHEA:45664]
  1-octadecanoyl-2-(5Z,8Z,11Z,14Z-eicosatetraenoyl)-sn-glycero-3-phosphate + CTP + H(+) = 1-octadecanoyl-2-(5Z,8Z,11Z,14Z-eicosatetraenoyl)-sn-glycero-3-cytidine-5'-diphosphate + diphosphate [RHEA:45648]
  1-octadecanoyl-2-(9Z,12Z-octadecadienoyl)-sn-glycero-3-phosphate + CTP + H(+) = 1-octadecanoyl-2-(9Z,12Z-octadecadienoyl)-sn-glycero-3-cytidine-5'-diphosphate + diphosphate [RHEA:45660]
  1-hexadecanoyl-2-(5Z,8Z,11Z,14Z-eicosatetraenoyl)-sn-glycero-3-phosphate + CTP + H(+) = 1-hexadecanoyl-2-(5Z,8Z,11Z,14Z-eicosatetraenoyl)-sn-glycero-3-cytidine-5'-diphosphate + diphosphate [RHEA:45652]
  1,2-di-(5Z,8Z,11Z,14Z)-eicosatetraenoyl-sn-glycero-3-phosphate + CTP + H(+) = 1,2-di-(5Z,8Z,11Z,14Z-eicosatetraenoyl)-sn-glycero-3-cytidine-5'-diphosphate + diphosphate [RHEA:45656]
  1,2-di-(9Z-octadecenoyl)-sn-glycero-3-phosphate + CTP + H(+) = 1,2-di-(9Z-octadecenoyl)-sn-glycero-3-cytidine-5'-diphosphate + diphosphate [RHEA:45676]
  1-octadecanoyl-2-(4Z,7Z,10Z,13Z,16Z,19Z-docosahexaenoyl)-sn-glycero-3-phosphate + CTP + H(+) = 1-octadecanoyl-2-(4Z,7Z,10Z,13Z,16Z,19Z-docosahexaenoyl)-sn-glycero-3-cytidine-5'-diphosphate + diphosphate [RHEA:45668]

Pathway: CDP-diacylglycerol biosynthesis (phospholipid metabolism) in Phocoena sinus.
